Organism: Williamsoniiplasma lucivorax. Proteins placed by automatic annotation (unreviewed entries).

Sub-pathway: UMP from uracil
Step 1 of 1: uracil phosphoribosyltransferase (EC 2.4.2.9). Genes: upp (ELUCI_v1c01310, A0A2S5REU6)
  UMP + diphosphate = 5-phospho-alpha-D-ribose 1-diphosphate + uracil [RHEA:13017]

Sub-pathway: UMP from uridine
Step 1 of 1: uridine/cytidine kinase (EC 2.7.1.48). Genes: udk (ELUCI_v1c06530, A0A2S5RCV1)
  uridine + ATP = UMP + ADP + H(+) [RHEA:16825]
  cytidine + ATP = CMP + ADP + H(+) [RHEA:24674]

Pathway: UMP biosynthesis via salvage pathway (pyrimidine metabolism) in Williamsoniiplasma lucivorax.
